Organism: Bos taurus

Inferred computationally, by protein orthology, from the curated human pathway; names of forms and residue numbers follow that pathway's proteins.

Steps, following the curated links (steps without a link are placed after those that make their inputs):

Reaction 1: Cleavage of C3 by C3 convertases
Reaction: Complement factor 3 → C3b + C3(672-748)
Compartment: extracellular region
Catalyst: C3 convertases, serine-type endopeptidase activity (EC 3.4.21.-)
Where:
  Complement factor 3 = complex of C3 alpha chain, C3(23-667)
  C3 alpha chain: with S-(L-isoglutamyl)-L-cysteine at 1010
  C3b = complex of C3(749-1663), C3(23-667)
  C3 convertases = any of C3(H2O):Bb, Cell surface:C3b:Bb, Cell surface:C3b:Bb:Properdin, Cell surface:C4b:C2a, C4b:C2a:C3b
  C3(H2O):Bb = complex of C3(H2O), CFB(260-764)
  C3(H2O) = complex of dNQ-C3(672-1663), C3(23-667)
  dNQ-C3(672-1663): with deamidated L-glutamine at 1013
  Cell surface:C3b:Bb = complex of C3b, Cell surface, CFB(260-764)
  Cell surface:C3b:Bb:Properdin = complex of C3b, Cell surface, Properdin oligomer, CFB(260-764)
  Cell surface:C4b:C2a = complex of Cell surface:C4b, C2a
  Cell surface:C4b = complex of Cell surface, C4b
  C4b = any of deamidated-Q1013-C4A-derived C4b, deamidated, estrer-crosslinked-Q1013-C4B-derived C4b
  deamidated-Q1013-C4A-derived C4b = complex of Homologues of C4A(20-675), Homologues of dNQ-C4A(757-1446), Homologues of C4A(1454-1744)
  Homologues of C4A(20-675) = any of C4A(20-675), C4A(20-675) homologue F1MVK1
  Homologues of dNQ-C4A(757-1446) = any of dNQ-C4A(757-1446), dNQ-C4A(757-1446) homologue F1MVK1
  dNQ-C4A(757-1446): with deamidated L-glutamine at 1013
  dNQ-C4A(757-1446) homologue F1MVK1: with deamidated L-glutamine at 1013
  Homologues of C4A(1454-1744) = any of C4A(1454-1744), C4A(1454-1744) homologue F1MVK1
  deamidated, estrer-crosslinked-Q1013-C4B-derived C4b = complex of C4A(757-1446) {deamidated L-glutamine at 1013, ester crosslinked residues at 1013}, C4A(20-675), C4A(1454-1744)
  C4b:C2a:C3b = complex of Cell surface:C3b, Cell surface:C4b:C2a
  Cell surface:C3b = complex of C3b, Cell surface
References, PMID: 21205667, 293688, 3495629, 9670979, 6934510, 3183384, 6696726, 21317894, 12055245, 20654625, 15199963, 20044478, 38283, 6238120, 11955431, 2993460, 9642242, 11367526, 15308738
Follows, from another pathway: Formation of Classical C3 convertase (C4b:C2a complex); Properdin stabilizes C3b:Bb bound to cell surfaces; Formation of alternative pathway C5 convertase
Leads to: step 2
Leads on, in another pathway, to: C3a receptor binds anaphylatoxin C3a; Factor H binds to C3b

Reaction 2: Formation of classic pathway C5 convertase
Reaction: Cell surface:C3b + Cell surface:C4b:C2a → C4b:C2a:C3b
Compartment: plasma membrane
References, PMID: 9642242, 12878586
Leads to: step 3
Leads on, in another pathway, to: C3 convertases spontaneously dissociate

Reaction 3: Activation of C5
Reaction: C5 → C5b + C5(678-751)
Compartment: extracellular region
Catalyst: C5 convertases [plasma membrane], serine-type endopeptidase activity (EC 3.4.21.-)
Where:
  C5 = complex of C5(678-1676), C5(19-673)
  C5b = complex of C5(19-673), C5(752-1676)
  C5 convertases = any of C4b:C2a:C3b, C3b:Bb:C3b:Properdin
  C3b:Bb:C3b:Properdin = complex of C3b, Cell surface:C3b:Bb:Properdin
References, PMID: 3183384, 22500023, 3495629, 17603557, 12878586, 22832194, 11160326
Follows, from another pathway: Formation of alternative pathway C5 convertase
Leads on, in another pathway, to: C5b binds C6; C5a binds C5a inhibitor; C5a receptor binds C5a anaphylatoxin

Reaction 4: C3 binds C3 inhibitors
Reaction: Complement factor 3 + C3 inhibitors → C3:C3 inhibitors
Compartment: extracellular region
Where:
  C3 inhibitors = any of Empaveli (13826), compstatin (9218), AMY101 (11986)
  C3:C3 inhibitors = complex of Complement factor 3, C3 inhibitors
References, PMID: 34147650, 25678219, 36127336, 29920096, 39263829, 35977025

Reaction 5: C5 binds C5 inhibitors
Reaction: C5 inhibitors + C5 → C5:C5 inhibitors
Compartment: extracellular region
Where:
  C5 inhibitors = any of ravulizumab (DDMY), eculizumab (6884), zilucoplan (MY), Zimura (LACTPER) (RNA), SKY59 (12790), Veopoz (12900), tesidolumab (8711)
  C5:C5 inhibitors = complex of C5 inhibitors, C5
References, PMID: 30592762, 39073397, 39620653, 39349796, 39835421, 29649283, 29259684, 32065623, 32384086, 9171898, 17989688

Members (16): 11986, 12790, 12900, 13826, 6884, 8711, 9218, C2, C3, C4A, C5, CFB, DDMY, F1MVK1, LACTPER, MY

These steps make up the pathway: Activation of C3 and C5
Reactome R-BTA-174577; GO: complement activation (GO:0006956)

Parent pathway: Complement cascade

References, PMID: 458145, 15199963